Lipid metabolism > glycerolipid biosynthesis > phosphatidylethanolamine > mitochondrial phosphatidylserine decarboxylation pathway
Anthoceros agrestis, MapMan bin assignment (PLAZA 5.0)

Identifier: 5.2.4.3
Parent bin: Lipid metabolism > glycerolipid biosynthesis > phosphatidylethanolamine
Child terms with annotated genes: Lipid metabolism > glycerolipid biosynthesis > phosphatidylethanolamine > mitochondrial phosphatidylserine decarboxylation pathway > phosphatidylserine-transfer-dependent route (1); Lipid metabolism > glycerolipid biosynthesis > phosphatidylethanolamine > mitochondrial phosphatidylserine decarboxylation pathway > membrane juxtaposition-dependent route (4)

Lipid metabolism > glycerolipid biosynthesis > phosphatidylethanolamine > mitochondrial phosphatidylserine decarboxylation pathway > phosphatidylserine-transfer-dependent route (1):
AagrBONN_evm.TU.Sc2ySwM_117.1198

Lipid metabolism > glycerolipid biosynthesis > phosphatidylethanolamine > mitochondrial phosphatidylserine decarboxylation pathway > membrane juxtaposition-dependent route (4):
- AagrBONN_evm.TU.Sc2ySwM_117.924
- AagrBONN_evm.TU.Sc2ySwM_344.1023
- AagrBONN_evm.TU.Sc2ySwM_117.1227
- AagrBONN_evm.TU.Sc2ySwM_344.525
